1,4-dihydroxy-2-naphthoate biosynthesis in Corallococcus macrosporus DSM 14697

Class: Quinol/quinone metabolism. Proteins placed by automatic annotation (unreviewed entries).

Sub-pathway: 1,4-dihydroxy-2-naphthoate from chorismate
Step 2 of 7: 2-succinyl-5-enolpyruvyl-6-hydroxy-3-cyclohexene-1-carboxylic-acid synthase (EC 2.2.1.9). Genes: menD (MYMAC_003469, A0A250JW38)
  isochorismate + 2-oxoglutarate + H(+) = 5-enolpyruvoyl-6-hydroxy-2-succinyl-cyclohex-3-ene-1-carboxylate + CO2 [RHEA:25593]
Step 3 of 7: 2-succinyl-6-hydroxy-2,4-cyclohexadiene-1-carboxylate synthase (EC 4.2.99.20). Genes: menH (MYMAC_003470, A0A250JWX7)
  5-enolpyruvoyl-6-hydroxy-2-succinyl-cyclohex-3-ene-1-carboxylate = (1R,6R)-6-hydroxy-2-succinyl-cyclohexa-2,4-diene-1-carboxylate + pyruvate [RHEA:25597]
Step 4 of 7: o-succinylbenzoate synthase (EC 4.2.1.113). Genes: menC (MYMAC_003472, A0A250JVW9)
  (1R,6R)-6-hydroxy-2-succinyl-cyclohexa-2,4-diene-1-carboxylate = 2-succinylbenzoate + H2O [RHEA:10196]
Step 5 of 7: o-succinylbenzoate--CoA ligase (EC 6.2.1.26). Genes: menE (MYMAC_003473, A0A250JVF9)
  2-succinylbenzoate + ATP + CoA = 2-succinylbenzoyl-CoA + AMP + diphosphate [RHEA:17009]
Step 6 of 7: 1,4-dihydroxy-2-naphthoyl-CoA synthase (EC 4.1.3.36). Genes: menB (MYMAC_003105, A0A250JVV7)
  2-succinylbenzoyl-CoA + H(+) = 1,4-dihydroxy-2-naphthoyl-CoA + H2O [RHEA:26562]
